Methylglyoxal degradation in Steccherinum ochraceum

Class: Secondary metabolite metabolism. Proteins placed by automatic annotation (unreviewed entries).

Sub-pathway: (R)-lactate from methylglyoxal
Step 1 of 2: lactoylglutathione lyase (EC 4.4.1.5). Genes: GLO1 (EIP91_001479, A0A4R0RDV0)
  (R)-S-lactoylglutathione = methylglyoxal + glutathione [RHEA:19069]
Step 2 of 2: hydroxyacylglutathione hydrolase (EC 3.1.2.6). Genes: GLO2_1 (EIP91_008455, A0A4R0R2U4)
  an S-(2-hydroxyacyl)glutathione + H2O = a 2-hydroxy carboxylate + glutathione + H(+) [RHEA:21864]
